Pathway: Bacterial invasion of epithelial cells - Camellia sinensis (tea plant)
KEGG pathway csin05100
Organism: Camellia sinensis (tea plant) (Eukaryotes > Plants > Eudicots > Tea family)
Genes are placed on KEGG's reference pathway by orthology. The organism may not use every step.
Class: Human Diseases > Infectious disease: bacterial

Many pathogenic bacteria can invade phagocytic and non-phagocytic cells and colonize them intracellularly, then become disseminated to other cells. Invasive bacteria induce their own uptake by non-phagocytic host cells (e.g. epithelial cells) using two mechanisms referred to as zipper model and trigger model. Listeria, Staphylococcus, Streptococcus, and Yersinia are examples of bacteria that enter using the zipper model. These bacteria express proteins on their surfaces that interact with cellular receptors, initiating signalling cascades that result in close apposition of the cellular membrane around the entering bacteria. Shigella and Salmonella are the examples of bacteria entering cells using the trigger model. These bacteria use type III secretion systems to inject protein effectors that interact with the actin cytoskeleton.

[Genes]
* 114259550: Ras-related C3 botulinum toxin substrate 1 [K04392]
* 114262279: actin-related protein 3 [K18584]
* ARPC2B (114269028): actin related protein 2/3 complex, subunit 2 [K05758]
* 114275505: actin related protein 2/3 complex, subunit 1A/1B [K05757]
* ROP9 (114279323): Ras-related C3 botulinum toxin substrate 1 [K04392]
* 114279880: Ras-related C3 botulinum toxin substrate 1 [K04392]
* REV7 (114280290): mitotic spindle assembly checkpoint protein MAD2B [K13728]
* 114282376: Ras-related C3 botulinum toxin substrate 1 [K04392]
* ARPC3 (114284433): actin related protein 2/3 complex, subunit 3 [K05756]
* 114285205: actin-related protein 2 [K17260]
* ARP2 (114288971): actin-related protein 2 [K17260]
* 114290611: dynamin-2A-like [K01528; EC 3.6.5.5]
* 114291960: clathrin heavy chain [K04646]
* 114292168: actin related protein 2/3 complex, subunit 4 [K05755]
* 114292676: clathrin heavy chain [K04646]
* CRK (114292802): actin related protein 2/3 complex, subunit 5 [K05754]
* 114297258: Ras-related C3 botulinum toxin substrate 1 [K04392]
* 114301734: Ras-related C3 botulinum toxin substrate 1 [K04392]
* 114303964: Ras-related C3 botulinum toxin substrate 1 [K04392]
* 114306769: actin-related protein 3 [K18584]
* DIS2 (114309297): actin related protein 2/3 complex, subunit 2 [K05758]
* 114309402: Ras-related C3 botulinum toxin substrate 1 [K04392]
* ADL6 (114309714): dynamin-2A [K01528; EC 3.6.5.5]
* 114311386: Ras-related C3 botulinum toxin substrate 1 [K04392]
* 114315159: integrin-linked protein kinase 1-like [K06272; EC 2.7.11.1]
* 114317191: Ras-related C3 botulinum toxin substrate 1 [K04392]
* 114317467: Ras-related C3 botulinum toxin substrate 1 [K04392]
* 114320614: clathrin heavy chain [K04646]
* 114321297: Ras-related C3 botulinum toxin substrate 1 [K04392]

[Related pathways]
* Endocytosis
